Protoheme biosynthesis in Isoptericola jiangsuensis

Class: Porphyrin-containing compound metabolism. Proteins placed by automatic annotation (unreviewed entries).

Member: coproporphyrin ferrochelatase (EC 4.99.1.9). Genes: cpfC (ATJ88_2838, A0A2A9F0T8)
  Fe-coproporphyrin III + 2 H(+) = coproporphyrin III + Fe(2+) [RHEA:49572]
